One subsystem of Gut microbiome atlas model msp_1208, a genome-scale metabolic model of unclassified Lactobacillus (metagenomic species pangenome msp_1208): 12 reactions.
The model file names no subsystems; reactions are grouped by the subsystem or pathway that their identifiers have in BiGG, VMH, KEGG or MetaCyc, so a group may be only a fragment of its pathway.

reaction | equation | compartment | EC | gene rule | PMID
2-Oxoglutaramate amidohydrolase | H2O + 2-Oxoglutaramate → NH3 + 2-Oxoglutarate | cytosol | 3.5.1.3 | - | -
L-Glutamate:NADP+ oxidoreductase (transaminating) | NADPH + 2-Oxoglutarate + L-Glutamine + H+ → NADP + 2 L-Glutamate | cytosol | 1.4.1.13 | - | -
L-Glutamate:ammonia ligase (ADP-forming) | ATP + NH3 + L-Glutamate → ADP + Phosphate + L-Glutamine + H+ | cytosol | 6.3.1.2 | - | -
L-Glutamine amidohydrolase | H2O + L-Glutamine → NH3 + L-Glutamate | cytosol | 3.5.1.2, 3.5.1.38, 6.3.5.5 | - | -
L-Aspartate:2-oxoglutarate aminotransferase | 2-Oxoglutarate + L-Aspartate ⇌ L-Glutamate + Oxaloacetate | cytosol | 2.6.1.1 | - | -
4-Aminobutanoate:2-oxoglutarate aminotransferase | 2-Oxoglutarate + GABA ⇌ L-Glutamate + 4-Oxobutanoate | cytosol | 2.6.1.19 | - | -
L-aspartate:L-glutamine amido-ligase (AMP-forming) | H2O + ATP + L-Aspartate + L-Glutamine → PPi + AMP + L-Glutamate + L-Asparagine | cytosol | 6.3.5.4 | - | -
L-Asparagine amidohydrolase | H2O + L-Asparagine → NH3 + L-Aspartate | cytosol | 3.5.1.1, 3.5.1.38 | - | -
L-Aspartate racemase | L-Aspartate ⇌ D-Aspartate | cytosol | 5.1.1.13 | - | -
L-Glutamine:D-fructose-6-phosphate aminotransferase (hexose | L-Glutamine + D-fructose-6-phosphate → L-Glutamate + D-Glucosamine phosphate | cytosol | 2.6.1.16 | - | -
L-Glutamate:NADP+ oxidoreductase (deaminating) | NADPH + NH3 + 2-Oxoglutarate + H+ → H2O + NADP + L-Glutamate | cytosol | 1.4.1.3, 1.4.1.4 | - | -
2-Oxosuccinamate amidohydrolase | H2O + 2-Oxosuccinamate → NH3 + Oxaloacetate | cytosol | 3.5.1.3 | - | -

Subsystem: Alanine, aspartate and glutamate metabolism